One subsystem of phaeogem Pleurocladia lacustris, a genome-scale metabolic model of Pleurocladia lacustris: 4 reactions and 11 genes.

1. Mg-protoporphyrin IX magnesium-lyase
   ATP + protoporphyrin IX + Mg2+ + H2O → 3 H+ + Mg-protoporphyrin + phosphate + ADP  (cytosol)
   Genes: (P_lacustris_contig116_1222_1 and P_lacustris_contig116_1223_1) or (P_lacustris_contig171_4479_1) or (P_lacustris_contig258_7748_1) or (P_lacustris_contig116_1223_1) or (P_lacustris_contig231_6919_1)

2. S-adenosyl-L-methionine:magnesium-protoporphyrin-IX
   S-adenosyl-L-methionine + Mg-protoporphyrin → S-adenosyl-L-homocysteine + magnesium-protoporphyrin IX 13-monomethyl ester  (cytosol)
   Genes: P_lacustris_contig1083_703_1

3. Uroporphyrinogen-III carboxy-lyase
   uroporphyrinogen-III + 4 H+ → coproporphyrinogen III + 4 CO2  (cytosol)
   Genes: (P_lacustris_contig117_1301_1) or (P_lacustris_contig117_1303_1) or (P_lacustris_contig1_33_1) or (P_lacustris_contig234_7007_1)

4. coproporphyrinogen-III:S-adenosyl-L-methionine
   2 S-adenosyl-L-methionine + coproporphyrinogen III → protoporphyrinogen IX + 2 CO2 + 2 L-methionine + 2 5'-deoxyadenosine  (cytosol)
   Genes: P_lacustris_contig1969_5565_1

Genes: P_lacustris_contig1969_5565_1, P_lacustris_contig1083_703_1, P_lacustris_contig116_1222_1, P_lacustris_contig116_1223_1, P_lacustris_contig171_4479_1, P_lacustris_contig258_7748_1, P_lacustris_contig231_6919_1, P_lacustris_contig117_1301_1, P_lacustris_contig117_1303_1, P_lacustris_contig1_33_1, P_lacustris_contig234_7007_1

Subsystem: 3,8-divinyl-chlorophyllide a biosynthesis II (anaerobic)